Organism: Actinokineospora alba. Proteins placed by automatic annotation (unreviewed entries).

Member: 5-amino-6-(D-ribitylamino)uracil--L-tyrosine 4-hydroxyphenyl transferase (EC 2.5.1.147); 7,8-didemethyl-8-hydroxy-5-deazariboflavin synthase (EC 4.3.1.32). Genes: SAMN05192558_112129 (A0A1H0UY54)
  5-amino-6-(D-ribitylamino)uracil + L-tyrosine + S-adenosyl-L-methionine = 5-amino-5-(4-hydroxybenzyl)-6-(D-ribitylimino)-5,6-dihydrouracil + 2-iminoacetate + 5'-deoxyadenosine + L-methionine + H(+) [RHEA:55200]
  5-amino-5-(4-hydroxybenzyl)-6-(D-ribitylimino)-5,6-dihydrouracil + S-adenosyl-L-methionine = 7,8-didemethyl-8-hydroxy-5-deazariboflavin + 5'-deoxyadenosine + L-methionine + NH4(+) + H(+) [RHEA:55204]

Pathway: coenzyme F0 biosynthesis (cofactor biosynthesis) in Actinokineospora alba.
